Enzyme classification (part 2 of 2)
Setaria viridis, MapMan bin assignment (PLAZA 5.0)

Identifier: 50
Child terms with annotated genes: Enzyme classification > EC_1 oxidoreductases (586); Enzyme classification > EC_2 transferases (855); Enzyme classification > EC_3 hydrolases (235); Enzyme classification > EC_4 lyases (47); Enzyme classification > EC_5 isomerases (14); Enzyme classification > EC_6 ligases (8)

Enzyme classification > EC_2 transferases, continued:
LOC117847422, LOC117850007, LOC117847038, Sevir.3G297200, LOC117858109, LOC117844951, Sevir.1G137850, LOC117861483, LOC117856605, LOC117864266, Sevir.5G472900, LOC117859512, LOC117864438, LOC117833013, LOC117860520, LOC117840650, LOC117834563, LOC117865312, LOC117866493, LOC117834708, LOC117865333, LOC117848099, LOC117845995, LOC117835220, LOC117849235,
LOC117867045, LOC117866492, Sevir.5G280700, LOC117845584, Sevir.3G175300, LOC117856861, LOC117842222, LOC117843476, LOC117856579, LOC117866706, Sevir.9G155100, LOC117860257, LOC117861874, LOC117861161, LOC117866609, LOC117835208, LOC117856860, LOC117833254, LOC117840421, LOC117843036, LOC117837988, LOC117835840, LOC117853030, LOC117852565, LOC117861379,
LOC117836516, LOC117836255, LOC117843125, LOC117854991, Sevir.9G084700, LOC117835245, Sevir.7G234600, LOC117865195, LOC117862952, LOC117843071, LOC117844783, LOC117849440, LOC117839245, Sevir.6G207750, LOC117866745, LOC117859732, LOC117857953, LOC117852118, LOC117850198, LOC117863578, LOC117864355, LOC117866879, LOC117845649, LOC117865384, LOC117833155,
Sevir.7G017800, Sevir.3G175400, LOC117859790, Sevir.5G136700, Sevir.4G178000, LOC117863003, LOC117844799, Sevir.4G231303, LOC117866255, LOC117845214, LOC117839872, LOC117864382, LOC117837626, LOC117861118, LOC117843653, LOC117835551, LOC117833420, Sevir.8G252400, LOC117833376, LOC117858786, LOC117860112, LOC117845417, Sevir.3G351600, LOC117861967, LOC117836619,
LOC117833316, LOC117849554, Sevir.7G299103, Sevir.5G053700, Sevir.3G057500, LOC117866238, LOC117833679, Sevir.5G249301, LOC140222710, LOC117866571, LOC117843012, LOC117864445, Sevir.3G175201, LOC117858028, LOC117865440, Sevir.7G029758, LOC117847823, LOC117840719, LOC117839130, Sevir.5G102800, LOC117834047, LOC117843073, LOC117851992, LOC117858014, LOC117843158,
LOC117865161, Sevir.1G237162, LOC117835793, Sevir.5G469000, Sevir.5G104051, LOC117842414, LOC117860703, LOC117851930, LOC117836097, LOC117843393, LOC117850736, LOC117833131, LOC117856912, LOC117860022, LOC117839154, LOC117835691, Sevir.9G143001, LOC117849274, Sevir.6G088000, LOC117833937, Sevir.4G189601, Sevir.7G268100, LOC117843363, LOC117842898, LOC117855312,
LOC117865050, Sevir.4G175800, LOC117854120, LOC117864067, LOC117858106, LOC117845854, LOC117851354, Sevir.6G176650, LOC117854678, LOC117851666, LOC117837353, Sevir.8G091450, LOC117840269, LOC117857074, LOC117858772, LOC117866270, Sevir.1G123500, Sevir.2G310480, LOC117865678, LOC117867092, Sevir.1G236700, Sevir.5G102866, LOC117840910, Sevir.5G183700, LOC117845458,
Sevir.1G340600, LOC117862822, LOC117834066, Sevir.3G030400, LOC117846488, LOC117836575, LOC117859852, LOC117866817, Sevir.1G122866, Sevir.2G156600, Sevir.9G040300, LOC117833437, LOC117858060, LOC117839195, Sevir.4G151500, LOC117853888, Sevir.8G208100, Sevir.7G263300, Sevir.1G252900, LOC117839895, LOC117866597, LOC117846216, LOC117833584, LOC140220079, LOC117843762,
LOC117856115, Sevir.6G043600, Sevir.2G027133, LOC117836286, LOC117864839, LOC117840974, LOC117842989, Sevir.9G124900, Sevir.5G102900, LOC117855880, LOC117842154, LOC117856085, LOC117843282, Sevir.3G369420, LOC117859755, LOC117865789, LOC117851586, LOC117857599, LOC117858163, LOC117834375, LOC117845368, LOC117838788, Sevir.5G314700, LOC117835815, Sevir.5G252800,
LOC117844407, LOC117865783, LOC117859112, LOC117850855, LOC117862159, LOC117839536, LOC117852101, LOC117849654, LOC117865019, LOC117846534, LOC117843478, LOC117852253, LOC117865184, LOC117845762, LOC117865095, LOC117861555, Sevir.5G477600, LOC117856718, LOC117866333, LOC117856830, LOC117852400, LOC117856606, LOC117865029, LOC117851222, LOC117853670,
LOC117844681, LOC117835643, LOC117862900, Sevir.1G021100, LOC117834376, Sevir.8G111800, LOC117854068, LOC117835234, Sevir.2G131100, LOC117835860, LOC117854130, LOC117854565, Sevir.1G149700, LOC117833291, LOC117849267, LOC117833631, LOC117839852, Sevir.5G106800, LOC117835218, LOC117842650, Sevir.8G067500, LOC117847678, LOC117844148, LOC117835585, LOC117853079,
Sevir.5G324600, LOC117857525, LOC117852003, LOC117833528, LOC117840184, Sevir.7G264400, LOC117837591, LOC117843791, LOC117866256, Sevir.4G162100, LOC117853709, LOC117835858, Sevir.2G390900, LOC117836618, LOC117866340, LOC117860311, LOC117843356, LOC117836242, LOC117847867, LOC117836590, LOC117846968, LOC117861896, Sevir.8G132800, LOC117851695, LOC117839890,
Sevir.9G207500, Sevir.9G125000, LOC117837149, Sevir.4G109700, LOC117842975, Sevir.9G337300, LOC117858883, LOC117847907, LOC117865242, Sevir.5G346700, LOC117838590, LOC117851470, Sevir.3G175101, LOC117855941, Sevir.1G124800, LOC117866603, LOC140222959, LOC117866364, LOC117855655, LOC117845618, Sevir.6G154800, LOC117852229, LOC117853625, Sevir.8G149000, LOC117854674,
LOC117854947, LOC117860666, Sevir.2G351201, LOC117836136, LOC117861462, LOC117850281, Sevir.2G131700, LOC117833815, LOC117839779, LOC117845010, Sevir.4G200600, LOC117847960, LOC117866996, LOC117851373, LOC117840417, LOC117833824, LOC117850254, LOC117853905, LOC117858146, LOC117842552, LOC117851770, LOC117855301, LOC117838610, LOC117847042, Sevir.3G081732,
LOC117835790, Sevir.8G052500, LOC117847718, LOC117834715, LOC117851985, LOC117836846, LOC117857875, LOC117862061, LOC117855940, LOC117842320, LOC117834433, LOC117853643, LOC117850062, Sevir.8G024940, LOC117867094, LOC117856822, LOC117852731, LOC117852703, Sevir.2G286100, LOC117856349, LOC117841661, LOC117845969, LOC117856604, LOC117836233, LOC117858499,
LOC117862511, LOC117838589, LOC117836878, LOC117850265, LOC117853768, LOC117845486, LOC117860039, LOC117866436, LOC117842441, LOC117862440, LOC117843451, LOC117846406, Sevir.5G103832, Sevir.3G194100, Sevir.8G246838, LOC117860761, Sevir.8G195700, LOC117852599, Sevir.3G268600, Sevir.3G311500, LOC117836398, LOC117863523, LOC117851938, LOC117853701, LOC117846338,
LOC117858107, LOC117833099, LOC117865018, LOC117866877, LOC117834634, LOC117833674, LOC117845644, LOC117858390, Sevir.7G067800, Sevir.1G304500, LOC117833690, LOC117863598, LOC117855526, LOC117833315, Sevir.8G050700, LOC117866826, LOC117858566, LOC117843025, LOC117841285, LOC117856492, LOC117856086, LOC117840211, LOC117853797, LOC117844164, LOC117863223,
LOC117847100, Sevir.8G059500, Sevir.5G469333, LOC140223278, LOC117842382, LOC117854760, LOC117845971, Sevir.6G033378, LOC117842082, LOC117857268, LOC117866513, Sevir.3G183000, LOC117846068, LOC117862570, LOC117851475, Sevir.3G246350, LOC117842777, LOC117864472, Sevir.5G096800, LOC117847044, Sevir.8G094900, Sevir.8G163800, LOC117835009, LOC117846822, Sevir.3G176400,
Sevir.8G149650, LOC117857348, Sevir.7G164200, LOC117843045, LOC117855475, LOC117856892, Sevir.3G005100, LOC117853769, LOC117857267, LOC117845375, LOC117858447, LOC117849425, LOC117854005, Sevir.1G237348, LOC117840614, LOC117866324, LOC117851575, Sevir.7G268200, LOC117866541, Sevir.8G024912, LOC117839803, LOC117836901, LOC117851686, LOC117847163, LOC117852241,
LOC117854218, LOC117833851, LOC117834792, LOC117857508, LOC117866325

Enzyme classification > EC_3 hydrolases (235):
Sevir.6G119800 LOC117833743 LOC117855008 LOC117846620 LOC140223111 LOC117840662 LOC117844424 LOC117855576 LOC117846307 LOC117834998 LOC117854483 LOC117842047 LOC117845699 LOC117839607 LOC117839161 LOC117850602 LOC117844520 LOC117843529 Sevir.5G205275 Sevir.5G205001 LOC117852288 Sevir.6G004800 LOC117836160 LOC117859291 Sevir.7G340500
LOC117853787 LOC117833477 LOC117857774 LOC117837958 LOC117837493 LOC117854028 LOC117837569 LOC117846124 LOC117836032 LOC117855257 LOC117850239 LOC117856078 Sevir.5G454601 LOC117844593 LOC117865831 LOC117844664 LOC117865796 LOC117837255 LOC117848347 LOC117845631 LOC117844984 LOC117854165 LOC117851648 LOC117853138 Sevir.2G297300
LOC117857771 LOC117837293 Sevir.5G455300 LOC117850202 Sevir.2G387500 LOC117846967 LOC117857694 LOC117853904 LOC117847059 LOC117839723 LOC117844822 LOC117864040 LOC117857769 Sevir.7G210700 LOC117853657 LOC117863894 LOC117856557 LOC117855887 LOC117838623 LOC117833051 LOC117858440 LOC117863290 LOC117853306 LOC117852195 LOC117833317
LOC117858205 LOC117853037 LOC117854088 LOC117866757 LOC117843065 Sevir.8G183600 Sevir.8G239800 Sevir.8G044200 LOC117847451 LOC117855258 Sevir.7G143500 LOC117839059 LOC117855293 LOC117837885 LOC117862211 LOC117842025 Sevir.5G362001 LOC117847555 LOC117847983 LOC117839877 LOC117849880 LOC117842068 LOC117862506 LOC117845384 LOC117848556
Sevir.7G209300 LOC140223649 LOC117854677 LOC117850644 LOC117853334 LOC117850025 Sevir.8G078000 LOC117851474 LOC117835017 LOC117857773 LOC117843547 LOC117846211 LOC117850979 LOC117854105 LOC117842056 LOC117866305 LOC117852822 LOC117858538 LOC117857186 LOC117851841 LOC117860064 LOC117835963 LOC117858413 LOC117840852 LOC117849815
LOC117853307 LOC117833438 LOC117859077 LOC117839689 LOC117847449 LOC117857780 LOC117848537 LOC117850534 LOC117848352 LOC117833785 LOC117853747 LOC117845553 LOC117855578 LOC117838228 LOC117856901 LOC117862990 LOC117836069 LOC117840938 LOC117841084 LOC117840066 LOC117852436 LOC117847926 LOC117839650 LOC117860258 LOC117852680
LOC117837884 LOC117857777 Sevir.2G361400 LOC117862909 LOC117845572 LOC117841945 LOC117859042 LOC117848671 LOC117852790 LOC117847701 LOC117847309 LOC117866373 LOC117860640 LOC117856890 LOC117850841 LOC117862725 LOC117855995 LOC117838113 Sevir.7G093501 Sevir.9G483250 LOC117863350 LOC117858729 LOC117839983 LOC117861536 LOC117859203
LOC117866750 LOC117856208 LOC117835588 LOC117845455 LOC117845115 LOC117833622 LOC117861646 Sevir.8G146700 LOC117844763 Sevir.8G146800 LOC117854106 LOC117848159 LOC117837891 LOC117843386 LOC117843528 LOC117846873 LOC117837566 LOC117853702 LOC117836692 LOC117855997 Sevir.5G311400 LOC117848166 LOC117850808 LOC117852828 LOC117833889
LOC117838494 Sevir.6G260200 LOC117844841 LOC117864442 LOC117840720 LOC117862248 LOC117835658 LOC117834736 LOC117850074 LOC117855118 LOC117849520 LOC117840409 LOC117848857 LOC117851764 LOC117833605 LOC117866194 LOC117842648 LOC117857837 LOC117833332 LOC117853585 LOC117836161 LOC117845185 LOC117836162 LOC117841595 LOC117857772
LOC117850585 LOC117842447 LOC117862191 LOC117847171 LOC117862917 LOC117833786 Sevir.3G277200 LOC117842554 LOC117845404 LOC117853092

Enzyme classification > EC_4 lyases (47):
- LOC117866312 (protein STRICTOSIDINE SYNTHASE-LIKE 10)
- LOC117864833 (protein STRICTOSIDINE SYNTHASE-LIKE 10)
- LOC117852862 (protein STRICTOSIDINE SYNTHASE-LIKE 10)
- LOC117842264 (protein STRICTOSIDINE SYNTHASE-LIKE 10)
- LOC117839302 (protein STRICTOSIDINE SYNTHASE-LIKE 10)
- LOC117854832 (protein STRICTOSIDINE SYNTHASE-LIKE 10)
- Sevir.1G235700
- LOC117853637 (protein STRICTOSIDINE SYNTHASE-LIKE 10)
- LOC117852367 (enolase 1)
- LOC117861223 (protein STRICTOSIDINE SYNTHASE-LIKE 10)
- Sevir.2G089900
- Sevir.4G031900
- LOC117858549 (protein STRICTOSIDINE SYNTHASE-LIKE 10)
- Sevir.5G399532
- LOC117838119 (cyanate hydratase)
- LOC117853956 (1-aminocyclopropane-1-carboxylate synthase 6)
- LOC117862861 (protein STRICTOSIDINE SYNTHASE-LIKE 10)
- Sevir.2G263800
- LOC117838700 (protein STRICTOSIDINE SYNTHASE-LIKE 13)
- LOC117843910 (protein STRICTOSIDINE SYNTHASE-LIKE 10)
- Sevir.5G336700
- LOC117856749 (protein STRICTOSIDINE SYNTHASE-LIKE 10)
- LOC117861690 (protein STRICTOSIDINE SYNTHASE-LIKE 10)
- LOC117864413 (putative pectate lyase 21)
- Sevir.2G002300
- LOC117856765 (protein STRICTOSIDINE SYNTHASE-LIKE 10)
- Sevir.8G200600
- Sevir.6G066900
- LOC117855707 (putative pectate lyase 21)
- LOC117851416 (protein STRICTOSIDINE SYNTHASE-LIKE 10)
- LOC117856817 (protein STRICTOSIDINE SYNTHASE-LIKE 10)
- LOC117861687 (protein STRICTOSIDINE SYNTHASE-LIKE 10-like)
- Sevir.3G316600
- LOC117856044 (inactive beta selinene synthase)
- LOC117845938 (protein STRICTOSIDINE SYNTHASE-LIKE 4)
- Sevir.3G324003
- LOC117849838 (enolase 2)
- LOC117835716 (protein STRICTOSIDINE SYNTHASE-LIKE 10)
- LOC117835703 (protein STRICTOSIDINE SYNTHASE-LIKE 10)
- Sevir.6G068600
- LOC117835084 (protein STRICTOSIDINE SYNTHASE-LIKE 3)
- LOC117866511 (protein STRICTOSIDINE SYNTHASE-LIKE 10)
- Sevir.4G208800
- Sevir.9G343000
- LOC117840594 (protein STRICTOSIDINE SYNTHASE-LIKE 10)
- LOC117862256 (protein STRICTOSIDINE SYNTHASE-LIKE 10)
- LOC117840394 (protein STRICTOSIDINE SYNTHASE-LIKE 5)

Enzyme classification > EC_5 isomerases (14):
- LOC117833573 (peptidyl-prolyl cis-trans isomerase CYP23)
- LOC117837316 (2,3-bisphosphoglycerate-independent phosphoglycerate mutase)
- LOC117840705 (peptidyl-prolyl cis-trans isomerase CYP21-4)
- LOC117845068 (xylose isomerase)
- LOC117846294 (xylose isomerase)
- LOC117857118 (2,3-bisphosphoglycerate-independent phosphoglycerate mutase)
- LOC117858583 (peptidyl-prolyl cis-trans isomerase CYP26-2, chloroplastic)
- LOC117861068 (peptidyl-prolyl cis-trans isomerase CYP28, chloroplastic)
- LOC117863688 (uncharacterized LOC117863688)
- LOC117863820 (uncharacterized LOC117863820)
- LOC117864375 (uncharacterized LOC117864375)
- Sevir.1G321801
- Sevir.1G321851
- Sevir.4G011201

Enzyme classification > EC_6 ligases (8):
- LOC117834130 (probable CoA ligase CCL6)
- LOC117839549 (probable methionine--tRNA ligase)
- LOC117848778 (long chain acyl-CoA synthetase 1)
- LOC117852053 (long chain acyl-CoA synthetase 4)
- LOC117854427 (long chain acyl-CoA synthetase 4)
- LOC117856080 (long chain acyl-CoA synthetase 4)
- Sevir.2G161600
- Sevir.3G398850
